One subsystem of EMBL GEMs Idiomarina loihiensis L2TR, a genome-scale metabolic model of Idiomarina loihiensis L2TR: 12 reactions and 7 genes.
The model file names no subsystems; reactions are grouped by the subsystem or pathway that their identifiers have in BiGG, VMH, KEGG or MetaCyc, so a group may be only a fragment of its pathway.

- H2O + (S)-3-Hydroxyisobutyryl-CoA -> CoA + H+ + 3-Hydroxy-2-methylpropanoate in the cytosol. 3-hydroxyisobutyryl-CoA hydrolase (EC 3.1.2.4), no gene assigned.
- NAD+ + 3-Hydroxy-2-methylpropanoate -> H+ + NADH + (S)-Methylmalonate semialdehyde in the cytosol. 3-hydroxyisobutyrate dehydrogenase (EC 1.1.1.35), encoded by mmsB.
- O2 + 2 Isobutyryl-CoA -> 2 H2O + 2 2-Methylprop-2-enoyl-CoA in the cytosol. Acyl CoA dehydrogenase  isobutyryl CoA (EC 1.3.99.2), encoded by IL_RS04425.
- 2-Oxoglutarate + L-Isoleucine <-> (S)-3-Methyl-2-oxopentanoate + L-Glutamate in the cytosol. Isoleucine transaminase (EC 2.6.1.42), encoded by IL_RS07965.
- 2-Oxoglutarate + L-Leucine <-> 4-Methyl-2-oxopentanoate + L-Glutamate in the cytosol. Leucine transaminase (EC 2.6.1.67), encoded by IL_RS07965.
- H2O + L-Leucine + NAD+ <-> 4-Methyl-2-oxopentanoate + H+ + NADH + Ammonium in the cytosol. L leucine dehydrogenase (EC 1.4.1.9), encoded by IL_RS06750.
- 2-Oxoglutarate + L-Valine <-> 3-Methyl-2-oxobutanoate + L-Glutamate in the cytosol. Valine transaminase (EC 2.6.1.6), encoded by IL_RS07965.
- H2O + NAD+ + L-Valine <-> 3-Methyl-2-oxobutanoate + H+ + NADH + Ammonium in the cytosol. Valine dehydrogenase (EC 1.4.1.23, 1.4.1.9), encoded by IL_RS06750.
- L-Threonine -> 2-Oxobutanoate + Ammonium in the cytosol. L-threonine deaminase (EC 4.3.1.19), encoded by IL_RS01125 or IL_RS08735.
- 2-Oxobutanoate + H+ + Pyruvate -> (S)-2-Aceto-2-hydroxybutanoate + CO2 in the cytosol. 2-aceto-2-hydroxybutanoate synthase (EC 2.2.1.6), no gene assigned.
- (S)-2-Aceto-2-hydroxybutanoate + H+ + NADPH <-> (R)-2,3-Dihydroxy-3-methylpentanoate + NADP+ in the cytosol. Ketol-acid reductoisomerase (2-Acetolactate) (EC 1.1.1.86), no gene assigned.
- (R)-2,3-Dihydroxy-3-methylpentanoate -> (S)-3-Methyl-2-oxopentanoate + H2O in the cytosol. Dihydroxy-acid dehydratase (2,3-dihydroxy-3-methylpentanoate) (EC 4.2.1.9), encoded by IL_RS03685.

Subsystem: Valine, leucine, and isoleucine metabolism